Pentose phosphate pathway in Massilia glaciei

Class: Carbohydrate degradation. Proteins placed by automatic annotation (unreviewed entries).

Sub-pathway: D-ribose 5-phosphate from D-ribulose 5-phosphate (non-oxidative stage)
Step 1 of 1: ribose-5-phosphate isomerase (EC 5.3.1.6). Genes: rpiA (C7C56_005220, A0A2U2I4V4)
  aldehydo-D-ribose 5-phosphate = D-ribulose 5-phosphate [RHEA:14657]

Sub-pathway: D-glyceraldehyde 3-phosphate and beta-D-fructose 6-phosphate from D-ribose 5-phosphate and D-xylulose 5-phosphate (non-oxidative stage)
Step 2 of 3: transaldolase (EC 2.2.1.2). Genes: tal (C7C56_026200, A0A2U2HBV4), tal (C7C56_025715, A0A2U2HC64), tal (C7C56_014980, A0A2U2HJG0)
  D-sedoheptulose 7-phosphate + D-glyceraldehyde 3-phosphate = D-erythrose 4-phosphate + beta-D-fructose 6-phosphate [RHEA:17053]

Sub-pathway: D-ribulose 5-phosphate from D-glucose 6-phosphate (oxidative stage)
Step 1 of 3: glucose-6-phosphate dehydrogenase (NADP(+)) (EC 1.1.1.49); glucose-6-phosphate dehydrogenase [NAD(P)(+)] (EC 1.1.1.363). Genes: zwf (C7C56_025765, A0A2U2HCA7)
  D-glucose 6-phosphate + NADP(+) = 6-phospho-D-glucono-1,5-lactone + NADPH + H(+) [RHEA:15841]
